Starch biosynthesis in Panicum hallii var. hallii

Class: Glycan biosynthesis. Proteins placed by automatic annotation (unreviewed entries).

Member: glucose-1-phosphate adenylyltransferase (EC 2.7.7.27). Genes: GQ55_9G095200 (A0A2T7C1C6), GQ55_6G151500 (A0A2T7D6C3), GQ55_5G231900 (A0A2T7DJC5), GQ55_3G156400 (A0A2T7E9V5), GQ55_2G075400 (A0A2T7EMG1), GQ55_2G208400 (A0A2T7EQV7)
  alpha-D-glucose 1-phosphate + ATP + H(+) = ADP-alpha-D-glucose + diphosphate [RHEA:12120]
Member: NDP-glucose--starch glucosyltransferase (EC 2.4.1.242). Genes: GQ55_4G349600 (A0A2T7E3C9), GQ55_2G101600 (A0A2T7ENE9)
  an NDP-alpha-D-glucose + [(1->4)-alpha-D-glucosyl](n) = [(1->4)-alpha-D-glucosyl](n+1) + a ribonucleoside 5'-diphosphate + H(+) [RHEA:15873]
Member: starch synthase (EC 2.4.1.21). Genes: GQ55_9G236600 (A0A2T7C6I1), GQ55_7G289500 (A0A2T7D098), GQ55_6G057600 (A0A2T7D493), GQ55_6G057500 (A0A2T7D495), GQ55_5G267100 (A0A2T7DKG4), GQ55_5G266900 (A0A2T7DKH0), GQ55_5G266500 (A0A2T7DKH5), GQ55_5G266300 (A0A2T7DKJ5), GQ55_4G278500 (A0A2T7E0W8), GQ55_4G330100 (A0A2T7E2N4), GQ55_3G191400 (A0A2T7EB34), GQ55_1G373700 (A0A2T7FBL1), GQ55_1G430000 (A0A2T7FDK4)
  [(1->4)-alpha-D-glucosyl](n) + ADP-alpha-D-glucose = [(1->4)-alpha-D-glucosyl](n+1) + ADP + H(+) [RHEA:18189]
Other members. Genes: GQ55_7G130000 (A0A2T7CUK6), GQ55_4G007800 (A0A2T7DTW4), GQ55_4G209000 (A0A2T7DZ89), GQ55_1G247900 (A0A2T7F749)
